Organism: Halorhodospira halochloris. Proteins placed by automatic annotation (unreviewed entries).

Sub-pathway: FAD from FMN
Step 1 of 1: FAD synthase (EC 2.7.7.2); riboflavin kinase (EC 2.7.1.26). Genes: ribF (HH1059_05960, A0A0X8X828)
  FMN + ATP + H(+) = FAD + diphosphate [RHEA:17237]
  riboflavin + ATP = FMN + ADP + H(+) [RHEA:14357]

Pathway: FAD biosynthesis (cofactor biosynthesis) in Halorhodospira halochloris.
